# Photosynthesis > photophosphorylation > photosystem II > repair and reassembly cycle > repair factor (PPL1)

Organism: Lactuca sativa
Source: MapMan bin assignment (PLAZA 5.0)

Genes assigned to this bin (1):
- Lsat_1_v5_gn_5_23660

Identifier: 1.1.1.4.4
Parent bin: Photosynthesis > photophosphorylation > photosystem II > repair and reassembly cycle
